Taurine and hypotaurine metabolism - Avibacterium volantium
KEGG pathway avt00430
Organism: Avibacterium volantium (Prokaryotes > Bacteria > other Gammaproteobacteria > Avibacterium)
Derived from the reference map by orthology, which does not show that the pathway is active here.
Class: Metabolism > Metabolism of other amino acids

Phosphate acetyltransferase-acetate kinase pathway, acetyl-CoA => acetate (module M00579, complete in this genome)
(1) Acetyl-CoA <=> Acetyl phosphate. Acetyl-CoA + Orthophosphate <=> CoA + Acetyl phosphate (R00230, EC 2.3.1.8). Catalysed by phosphate acetyltransferase: pta (NCTC3438_01496).
(2) Acetyl phosphate <=> Acetate. ATP + Acetate <=> ADP + Acetyl phosphate (R00315, EC 2.7.2.1). Catalysed by acetate kinase: ackA (NCTC3438_01495).

Modules complete in this genome
  Phosphate acetyltransferase-acetate kinase pathway, acetyl-CoA => acetate (M00579)
